Pentose phosphate pathway in Thermaerobacillus caldiproteolyticus

Class: Carbohydrate degradation. Proteins placed by automatic annotation (unreviewed entries).

Sub-pathway: D-glyceraldehyde 3-phosphate and beta-D-fructose 6-phosphate from D-ribose 5-phosphate and D-xylulose 5-phosphate (non-oxidative stage)
Step 2 of 3: transaldolase (EC 2.2.1.2). Genes: tal (HNR31_001222, A0A7V9Z5J5)
  D-sedoheptulose 7-phosphate + D-glyceraldehyde 3-phosphate = D-erythrose 4-phosphate + beta-D-fructose 6-phosphate [RHEA:17053]

Sub-pathway: D-ribulose 5-phosphate from D-glucose 6-phosphate (oxidative stage)
Step 1 of 3: glucose-6-phosphate dehydrogenase (NADP(+)) (EC 1.1.1.49); glucose-6-phosphate dehydrogenase [NAD(P)(+)] (EC 1.1.1.363). Genes: zwf (HNR31_000104, A0A7V9Z3F2), zwf (HNR31_001647, A0A7V9Z6I0)
  D-glucose 6-phosphate + NADP(+) = 6-phospho-D-glucono-1,5-lactone + NADPH + H(+) [RHEA:15841]
Step 3 of 3: phosphogluconate dehydrogenase (NADP(+)-dependent, decarboxylating) (EC 1.1.1.44). Genes: HNR31_000106 (A0A7W0BYS0)
  6-phospho-D-gluconate + NADP(+) = D-ribulose 5-phosphate + CO2 + NADPH [RHEA:10116]
